Organism: Promicromonospora sukumoe. Proteins placed by automatic annotation (unreviewed entries).

Member: coproporphyrin ferrochelatase (EC 4.99.1.9). Genes: cpfC (FHX71_004041, A0A7W3JC14)
  Fe-coproporphyrin III + 2 H(+) = coproporphyrin III + Fe(2+) [RHEA:49572]

Pathway: protoheme biosynthesis (porphyrin-containing compound metabolism) in Promicromonospora sukumoe.
